Carbapenem biosynthesis - Pelagibacterium flavum
KEGG pathway pem00332
Organism: Pelagibacterium flavum (Prokaryotes > Bacteria > Alphaproteobacteria > Pelagibacterium)
Derived from the reference map by orthology, which does not show that the pathway is active here.
Class: Metabolism > Biosynthesis of other secondary metabolites

Reactions:
L-Glutamate => L-Glutamyl 5-phosphate. ATP + L-Glutamate <=> ADP + L-Glutamyl 5-phosphate (R00239, EC 2.7.2.11). Catalysed by glutamate 5-kinase: proB (OF122_01360).
L-Glutamyl 5-phosphate => L-Glutamate 5-semialdehyde. L-Glutamate 5-semialdehyde + Orthophosphate + NADP+ <=> L-Glutamyl 5-phosphate + NADPH + H+ (R03313, EC 1.2.1.41). Catalysed by glutamate-5-semialdehyde dehydrogenase: OF122_01355.
